A KEGG organism pathway
Organism: Saccharopolyspora sp. ASAGF58 (Prokaryotes > Bacteria > Actinomycetota > Saccharopolyspora)
The steps and any description are KEGG's general ones. This genome's genes are matched to them by orthology.

## Reaction sequence 1 (genes listed for only part of it)
1) Sulfur-carrier protein => Adenylyl-[sulfur-carrier protein]. Reaction R07459. No gene is listed for this step.
2) Adenylyl-[sulfur-carrier protein] => Thiocarboxy-[sulfur-carrier protein]. Reaction R07461. No gene is listed for this step.
3) New starting compound: Glycine => Iminoglycine. Glycine + Oxygen <=> Iminoglycine + Hydrogen peroxide (R07463, EC 1.4.3.19). Catalysed by glycine oxidase: thiO (FDZ84_14310).
4) 1-Deoxy-D-xylulose 5-phosphate + Iminoglycine + Thiocarboxy-[sulfur-carrier protein] => 2-[(2R,5Z)-2-Carboxy-4-methylthiazol-5(2H)-ylidene]ethyl phosphate. 1-Deoxy-D-xylulose 5-phosphate + Iminoglycine + Thiocarboxy-[sulfur-carrier protein] <=> 2-[(2R,5Z)-2-Carboxy-4-methylthiazol-5(2H)-ylidene]ethyl phosphate + Sulfur-carrier protein + 2 H2O (R10247, EC 2.8.1.10). Catalysed by thiazole synthase: FDZ84_14320.
5) 2-[(2R,5Z)-2-Carboxy-4-methylthiazol-5(2H)-ylidene]ethyl phosphate => 2-(2-Carboxy-4-methylthiazol-5-yl)ethyl phosphate. Reaction R09977. No gene is listed for this step.
6) New starting compound: Aminoimidazole ribotide => 4-Amino-2-methyl-5-(phosphooxymethyl)pyrimidine. Aminoimidazole ribotide + S-Adenosyl-L-methionine <=> 4-Amino-2-methyl-5-(phosphooxymethyl)pyrimidine + 5'-Deoxyadenosine + L-Methionine + Formate + CO (R03472, EC 4.1.99.17). Catalysed by phosphomethylpyrimidine synthase: thiC (FDZ84_14335).
7) 4-Amino-2-methyl-5-(phosphooxymethyl)pyrimidine => 4-Amino-5-hydroxymethyl-2-methylpyrimidine diphosphate. ATP + 4-Amino-2-methyl-5-(phosphooxymethyl)pyrimidine <=> ADP + 4-Amino-5-hydroxymethyl-2-methylpyrimidine diphosphate (R04509, EC 2.7.4.7). Catalysed by hydroxymethylpyrimidine/phosphomethylpyrimidine kinase: thiD (FDZ84_14330), thiD (FDZ84_18080).
8) 4-Amino-5-hydroxymethyl-2-methylpyrimidine diphosphate + 2-(2-Carboxy-4-methylthiazol-5-yl)ethyl phosphate => Thiamin monophosphate. 4-Amino-5-hydroxymethyl-2-methylpyrimidine diphosphate + 2-(2-Carboxy-4-methylthiazol-5-yl)ethyl phosphate <=> Thiamin monophosphate + Diphosphate + CO2 (R10712, EC 2.5.1.3). Catalysed by thiamine-phosphate pyrophosphorylase: FDZ84_14305.
9) Thiamin monophosphate => Thiamin diphosphate. ATP + Thiamin monophosphate <=> ADP + Thiamin diphosphate (R00617, EC 2.7.4.16). Catalysed by thiamine-monophosphate kinase: FDZ84_05640.

## Reaction sequence 2 (genes listed for only part of it)
1) 5-(2-Hydroxyethyl)-4-methylthiazole => 4-Methyl-5-(2-phosphooxyethyl)thiazole. Reaction R04448. No gene is listed for this step.
2) New starting compound: 4-Amino-5-hydroxymethyl-2-methylpyrimidine => 4-Amino-2-methyl-5-(phosphooxymethyl)pyrimidine. ATP + 4-Amino-5-hydroxymethyl-2-methylpyrimidine <=> ADP + 4-Amino-2-methyl-5-(phosphooxymethyl)pyrimidine (R03471, EC 2.7.1.49). Catalysed by hydroxymethylpyrimidine/phosphomethylpyrimidine kinase: thiD.
3) 4-Amino-2-methyl-5-(phosphooxymethyl)pyrimidine => 4-Amino-5-hydroxymethyl-2-methylpyrimidine diphosphate. Reaction R04509 (thiD), as in step 7 of reaction sequence 1.
4) 4-Amino-5-hydroxymethyl-2-methylpyrimidine diphosphate + 4-Methyl-5-(2-phosphooxyethyl)thiazole => Thiamin monophosphate. 4-Amino-5-hydroxymethyl-2-methylpyrimidine diphosphate + 4-Methyl-5-(2-phosphooxyethyl)thiazole <=> Diphosphate + Thiamin monophosphate (R03223, EC 2.5.1.3). Catalysed by thiamine-phosphate pyrophosphorylase: FDZ84_14305.

## Further reactions
  Thiamin monophosphate => Thiamine. Thiamin monophosphate + H2O <=> Thiamine + Orthophosphate (R02135, EC 3.1.3.100). Catalysed by ribosome biogenesis GTPase / thiamine phosphate phosphatase: rsgA (FDZ84_07050).
  Thiamin diphosphate => Thiamin monophosphate. Thiamin diphosphate + H2O <=> Thiamin monophosphate + Orthophosphate (R00615, EC 3.6.1.-). Catalysed by ribosome biogenesis GTPase / thiamine phosphate phosphatase: rsgA.
  Thiamin diphosphate => Thiamin triphosphate. Thiamin diphosphate + ADP <=> Thiamin triphosphate + AMP (R11319, EC 2.7.4.3). Catalysed by adenylate kinase: FDZ84_00210, FDZ84_08845, FDZ84_34795.
  Thiamine => 4-Amino-5-hydroxymethyl-2-methylpyrimidine + 5-(2-Hydroxyethyl)-4-methylthiazole. Thiamine + H2O <=> 4-Amino-5-hydroxymethyl-2-methylpyrimidine + 5-(2-Hydroxyethyl)-4-methylthiazole + H+ (R02133, EC 3.5.99.2). Catalysed by thiaminase (transcriptional activator TenA): FDZ84_10560, tenA (FDZ84_18085).
  4-Amino-5-aminomethyl-2-methylpyrimidine => 4-Amino-5-hydroxymethyl-2-methylpyrimidine. 4-Amino-5-aminomethyl-2-methylpyrimidine + H2O <=> 4-Amino-5-hydroxymethyl-2-methylpyrimidine + Ammonia (R09993, EC 3.5.99.2). Catalysed by thiaminase (transcriptional activator TenA): FDZ84_10560, tenA.
  D-Glyceraldehyde 3-phosphate + Pyruvate => 1-Deoxy-D-xylulose 5-phosphate. Pyruvate + D-Glyceraldehyde 3-phosphate <=> 1-Deoxy-D-xylulose 5-phosphate + CO2 (R05636, EC 2.2.1.7). Catalysed by 1-deoxy-D-xylulose-5-phosphate synthase: dxs (FDZ84_21450).
  [Enzyme]-cysteine + L-Cysteine => [Enzyme]-S-sulfanylcysteine. [Enzyme]-cysteine + L-Cysteine <=> [Enzyme]-S-sulfanylcysteine + L-Alanine (R07460, EC 2.8.1.7). Catalysed by cysteine desulfurase: FDZ84_05905.

This pathway is Thiamine metabolism - Saccharopolyspora sp. ASAGF58.
KEGG pathway sacg00730
Class: Metabolism > Metabolism of cofactors and vitamins
